MapMan bin: Redox homeostasis > ascorbate-based redox regulation > ascorbate metabolism > ascorbate transporter
Species: Populus trichocarpa
Database: MapMan bin assignment (PLAZA 5.0)
Identifier: 10.5.6.3
Parent bin: Redox homeostasis > ascorbate-based redox regulation > ascorbate metabolism

Genes assigned to this bin (3):
- LOC7478542 (probable anion transporter 1, chloroplastic)
- LOC7481487 (sodium-dependent phosphate transport protein 1, chloroplastic)
- LOC7496975 (ascorbate transporter, chloroplastic)
